Th1 and Th2 cell differentiation - Microtus oregoni (creeping vole)
KEGG pathway morg04658
Organism: Microtus oregoni (creeping vole) (Eukaryotes > Animals > Mammals > Rodents)
Projected from a reference pathway through KEGG orthologs, so not all of it need apply to this organism.
Class: Organismal Systems > Immune system

Immunity to different classes of microorganisms is orchestrated by separate lineages of effector T helper (TH)-cells, which differentiate from naive CD4+ precursor cells in response to cues provided by antigen presenting cells (APC) and include T helper type 1 (Th1) and Th2. Th1 cells are characterized by the transcription factor T-bet and signal transducer and activator of transcription (STAT) 4, and the production of IFN-gamma. These cells stimulate strong cell-mediated immune responses, particularly against intracellular pathogens. On the other hand, transcription factors like GATA-3 and STAT6 drive the generation of Th2 cells that produce IL-4, IL-5 and IL-13 and are necessary for inducing the humoral response to combat parasitic helminths (type 2 immunity) and isotype switching to IgG1 and IgE. The balance between Th1/Th2 subsets determines the susceptibility to disease states, where the improper development of Th2 cells can lead to allergy, while an overactive Th1 response can lead to autoimmunity.

## Interactions and regulation (reference wiring, genes placed by orthology)
* Key: -> activation, -| inhibition, => induced expression, =| repressed expression, --- binding, -+- dissociation, ..> indirect effect, -/- lost interaction, ... state change.
* Dll3/Dll4/Dll1 -> Notch3
* Notch3 -> the complex of Maml2/Maml3/Maml1 + Rbpjl group (Rbpjl, Rbpj, 121441557 [RBPSUH], 121441558 [RBPSUH]); the complex of Nfkb1 + Rela
* the complex of Nfkb1 + Rela => Ifng
* the complex of Maml2/Maml3/Maml1 + Rbpjl group => Tbx21
* Ifng -> Ifngr1/Ifngr2
* Ifngr1/Ifngr2 -> 121442179 [STAT1]/121458866 [STAT1]
* Ifngr1/Ifngr2 --- Jak1/Jak2
* 121442179 [STAT1]/121458866 [STAT1] => Tbx21; Ifng; Il12rb1/Il12rb2
* Il12a/Il12b -> Il12rb1/Il12rb2
* Il12rb1/Il12rb2 -> 121442187 [STAT4]/121458897 [STAT4]
* Il12rb1/Il12rb2 --- Jak2; Tyk2
* 121442187 [STAT4]/121458897 [STAT4] => Tbx21; Ifng; Il12rb1/Il12rb2
* Cd4 --- Lck
* Lck -> 121450851 [ZAP70]
* 121450851 [ZAP70] -> Lat
* Lat -> Plcg1
* Plcg1 -> D-myo-Inositol 1,4,5-trisphosphate; Diacylglycerol
* Diacylglycerol -> Prkcq
* Prkcq -> Chuk group (Chuk, Ikbkb, 121437198 [IKBKG], 121440264 [IKBKG]) (indirect effect)
* Chuk group phosphorylates Nfkbib/Nfkbia/Nfkbie
* Calcium cation -> Ppp3cb group (Ppp3cb, Ppp3ca, Ppp3cc, Ppp3r2, Ppp3r1)
* Ppp3cb group -> Nfatc2/Nfatc1/Nfatc3 (dephosphorylation)
* Nfatc2/Nfatc1/Nfatc3 => Tbx21; Ifng; Il12rb1/Il12rb2; Gata3; Il2ra; Il4r; Il4; Il2; Il5; Il13/121445652 [IL13]
* 121435294 [MHC2] group (121435294 [MHC2], 121435295 [MHC2], 121435296 [MHC2], 121435298 [MHC2], 121435299 [MHC2], 121435301 [MHC2], 121435302 [MHC2], 121435303 [MHC2], 121435304 [MHC2], 121435309 [MHC2], 121435311 [MHC2], 121435709 [MHC2], 121435710 [MHC2], 121435711 [MHC2]) -> Cd247
* Cd247 --- 121450851 [ZAP70]
* Mapk3/Mapk1 -> Fos (phosphorylation)
* Fos => Tbx21; Ifng; Il12rb1/Il12rb2; Gata3; Il2ra; Il4r; Il4; Il2; Il5; Il13/121445652 [IL13]
* Nfkb1/Rela -+- Nfkbib/Nfkbia/Nfkbie
* Nfkb1/Rela => Tbx21; Ifng; Il12rb1/Il12rb2; Gata3; Il2ra; Il4r; Il4; Il2; Il5; Il13/121445652 [IL13]
* Il2 -> Il2ra group (Il2ra, Il2rb, 121443322 [IL2RG], 121444965 [IL2RG])
* Il2ra group -> Stat5b/121442359 [STAT5A]
* Il2ra group --- Jak1/Jak3
* Stat5b/121442359 [STAT5A] => Gata3; Il2ra; Il4r; Il4; Il2
* Mapk14 group (Mapk14, Mapk13, Mapk12, Mapk11) -> Jun (phosphorylation)
* Jun => Tbx21; Ifng; Il12rb1/Il12rb2; Gata3; Il2ra; Il4r; Il4; Il2; Il5; Il13/121445652 [IL13]
* Mapk10/Mapk8/Mapk9 -> Jun (phosphorylation)
* Il4 -> Il4r
* Il4r -> Stat6
* Il4r --- Jak1/Jak3
* Stat6 => Gata3; Il2ra; Il4r; Il4; Il2
* Gata3 => Gata3; Il2ra; Il4r; Il4; Il2; Il5; Il13/121445652 [IL13]; Maf
* Gata3 -| Tbx21
* Gata3 =| Il12rb1/Il12rb2
* Tbx21 => Ifng; Il12rb1/Il12rb2
* Tbx21 =| Gata3; Il4
* Tbx21 --- Runx3
* Jag1/Jag2 -> Notch1/Notch2
* Notch1/Notch2 -> the complex of Maml2/Maml3/Maml1 + Rbpjl group
* the complex of Maml2/Maml3/Maml1 + Rbpjl group => Gata3; Il4
* Maf => Il2ra; Il4r; Il4

## Genes
* Plcg1 (121460138): 1-phosphatidylinositol 4,5-bisphosphate phosphodiesterase gamma-1 isoform X1 [K01116; EC 3.1.4.11]
* Nfkb1 (121450269): nuclear factor NF-kappa-B p105 subunit isoform X1 [K02580]
* Nfkbib (121449504): NF-kappa-B inhibitor beta [K02581]
* Notch1 (121462673): neurogenic locus notch homolog protein 1 [K02599]
* Ppp3cb (121438600): serine/threonine-protein phosphatase 2B catalytic subunit beta isoform isoform X1 [K04348; EC 3.1.3.16]
* Ppp3ca (121453244): serine/threonine-protein phosphatase 2B catalytic subunit alpha isoform isoform X1 [K04348; EC 3.1.3.16]
* Ppp3cc (121461739): serine/threonine-protein phosphatase 2B catalytic subunit gamma isoform isoform X1 [K04348; EC 3.1.3.16]
* Mapk3 (121458143): mitogen-activated protein kinase 3 [K04371; EC 2.7.11.24]
* Mapk1 (121464725): mitogen-activated protein kinase 1 [K04371; EC 2.7.11.24]
* Fos (121452580): proto-oncogene c-Fos [K04379]
* Mapk10 (121440925): mitogen-activated protein kinase 10 isoform X1 [K04440; EC 2.7.11.24]
* Mapk8 (121455025): mitogen-activated protein kinase 8 isoform X1 [K04440; EC 2.7.11.24]
* Mapk9 (121456117): mitogen-activated protein kinase 9 isoform X1 [K04440; EC 2.7.11.24]
* Mapk14 (121435212): mitogen-activated protein kinase 14 isoform X1 [K04441; EC 2.7.11.24]
* Mapk13 (121435574): mitogen-activated protein kinase 13 [K04441; EC 2.7.11.24]
* Mapk12 (121461212): mitogen-activated protein kinase 12 isoform X1 [K04441; EC 2.7.11.24]
* Mapk11 (121461365): mitogen-activated protein kinase 11 isoform X1 [K04441; EC 2.7.11.24]
* Nfatc1 (121440145): nuclear factor of activated T-cells, cytoplasmic 1 isoform X1 [K04446]
* Jak2 (121454099): tyrosine-protein kinase JAK2 [K04447; EC 2.7.10.2]
* Jun (121448148): transcription factor AP-1 [K04448]
* Chuk (121454691): inhibitor of nuclear factor kappa-B kinase subunit alpha isoform X1 [K04467; EC 2.7.11.10]
* Ifng (121456003): interferon gamma [K04687]
* Nfkbia (121452602): NF-kappa-B inhibitor alpha [K04734]
* Rela (121454688): transcription factor p65 isoform X1 [K04735]
* Il12rb1 (121462539): interleukin 12 receptor beta-1 [K05063]
* Il12rb2 (121466046): interleukin 12 receptor beta-2 [K05064]
* Il2ra (121432686): interleukin-2 receptor subunit alpha [K05068]
* Il2rb (121461444): interleukin-2 receptor subunit beta [K05069]
* 121443322: interleukin 2 receptor gamma [K05070]
* 121444965: interleukin 2 receptor gamma [K05070]
* Il4r (121457943): interleukin 4 receptor [K05071]
* Ifngr1 (121449681): interferon gamma receptor 1 [K05132]
* Ifngr2 (121461788): interferon gamma receptor 2 [K05133]
* Il12a (121452968): interleukin-12 subunit alpha [K05406]
* Il12b (121464009): interleukin-12 subunit beta [K05425]
* Il5 (121456364): interleukin-5 [K05428]
* Il2 (121452714): interleukin-2 [K05429]
* Il4 (121445651): interleukin-4 [K05430]
* 121445652: interleukin-13-like [K05435]
* Il13 (121456365): interleukin-13 [K05435]
* Lck (121448144): tyrosine-protein kinase Lck [K05856; EC 2.7.10.2]
* Nfkbie (121450806): NF-kappa-B inhibitor epsilon [K05872]
* Dll3 (121449737): delta [K06051]
* Dll4 (121465884): delta [K06051]
* Dll1 (121466301): delta [K06051]
* Jag1 (121460325): protein jagged-1 [K06052]
* 121441557: recombining binding protein suppressor of hairless-like isoform X1 [K06053]
* 121441558: recombining binding protein suppressor of hairless-like isoform X1 [K06053]
* Rbpjl (121460095): recombining binding protein suppressor of hairless-like protein [K06053]
* Rbpj (121460739): recombining binding protein suppressor of hairless isoform X1 [K06053]
* Maml2 (121451640): mastermind-like protein 2 [K06061]
* Maml3 (121452813): mastermind-like protein 3 [K06061]
* Maml1 (121456667): mastermind-like protein 1 [K06061]
* Ppp3r2 (121451753): calcineurin subunit B type 2 [K06268]
* Ppp3r1 (121459616): calcineurin subunit B type 1 [K06268]
* Cd3d (121438266): T-cell surface glycoprotein CD3 delta chain [K06450]
* Cd3e (121438262): T-cell surface glycoprotein CD3 epsilon chain [K06451]
* Cd3g (121438265): T-cell surface glycoprotein CD3 gamma chain [K06452]
* Cd247 (121455400): T-cell surface glycoprotein CD3 zeta chain [K06453]
* Cd4 (121440366): T-cell surface glycoprotein CD4 [K06454]
* 121435294: rano class II histocompatibility antigen, A beta chain-like [K06752]
* 121435295: H-2 class II histocompatibility antigen, A beta chain-like [K06752]
* 121435296: H-2 class II histocompatibility antigen, E-S beta chain-like [K06752]
* 121435298: class II histocompatibility antigen, M beta 1 chain [K06752]
* 121435299: class II histocompatibility antigen, M alpha chain [K06752]
* 121435301: HLA class II histocompatibility antigen, DP beta 1 chain-like [K06752]
* 121435302: H-2 class II histocompatibility antigen, I-E alpha chain-like [K06752]
* 121435303: H-2 class II histocompatibility antigen, A-F alpha chain-like [K06752]
* 121435304: RLA class II histocompatibility antigen, DP alpha-1 chain isoform X1 [K06752]
* 121435309: HLA class II histocompatibility antigen, DO alpha chain [K06752]
* 121435311: H-2 class II histocompatibility antigen, E-S beta chain-like isoform X1 [K06752]
* 121435709: HLA class II histocompatibility antigen, DR beta 5 chain-like [K06752]
* 121435710: H-2 class II histocompatibility antigen, E-U alpha chain [K06752]
* 121435711: HLA class II histocompatibility antigen, DO beta chain [K06752]
* Ikbkb (121462326): inhibitor of nuclear factor kappa-B kinase subunit beta [K07209; EC 2.7.11.10]
* 121437198: inhibitor of nuclear factor kappa-B kinase subunit gamma [K07210]
* 121440264: inhibitor of nuclear factor kappa-B kinase subunit gamma [K07210]
* 121450851: tyrosine-protein kinase ZAP-70 [K07360; EC 2.7.10.2]
* Lat (121457992): linker for activation of T-cells family member 1 isoform X1 [K07362]
* Maf (121446996): transcription factor Maf isoform X1 [K09035]
* Runx3 (121448460): runt-related transcription factor 3 [K09279]
* Tbx21 (121457002): T-box transcription factor TBX21 [K10166]
* Jak1 (121448662): tyrosine-protein kinase JAK1 [K11217; EC 2.7.10.2]
* Jak3 (121462728): tyrosine-protein kinase JAK3 isoform X1 [K11218; EC 2.7.10.2]
* Tyk2 (121451603): non-receptor tyrosine-protein kinase TYK2 isoform X1 [K11219; EC 2.7.10.2]
* 121442179: signal transducer and activator of transcription 1-like [K11220]
* 121458866: signal transducer and activator of transcription 1 [K11220]
* 121442187: signal transducer and activator of transcription 4 [K11222]
* 121458897: signal transducer and activator of transcription 4-like [K11222]
* 121442359: signal transducer and activator of transcription 5A [K11223]
* Stat5b (121442319): signal transducer and activator of transcription 5B isoform X1 [K11224]
* Stat6 (121459000): signal transducer and activator of transcription 6 [K11225]
* Nfatc2 (121460203): nuclear factor of activated T-cells, cytoplasmic 2 [K17332]
* Nfatc3 (121447567): nuclear factor of activated T-cells, cytoplasmic 3 isoform X1 [K17333]
* Gata3 (121432676): trans-acting T-cell-specific transcription factor GATA-3 isoform X1 [K17895]
* Prkcq (121432622): novel protein kinase C theta type [K18052; EC 2.7.11.13]
* Notch2 (121437905): neurogenic locus notch homolog protein 2 [K20994]
* Notch3 (121432424): neurogenic locus notch homolog protein 3 [K20995]
* Jag2 (121434418): jagged-2 [K21635]
